MapMan bin: Secondary metabolism > terpenoids > carotenoid biosynthesis > xanthophylls > neoxanthin biosynthesis cofactor (NXD1)
Species: Actinidia chinensis
Database: MapMan bin assignment (PLAZA 5.0)
Identifier: 9.1.6.2.5
Parent bin: Secondary metabolism > terpenoids > carotenoid biosynthesis > xanthophylls

Genes assigned to this bin (2):
- Actinidia09599
- Actinidia34002
